One subsystem of EMBL GEMs Labrenzia alba CECT 7551, a genome-scale metabolic model of Labrenzia alba CECT 7551: 7 reactions and 1 gene.
The model file names no subsystems; reactions are grouped by the subsystem or pathway that their identifiers have in BiGG, VMH, KEGG or MetaCyc, so a group may be only a fragment of its pathway.

1. FMN dependent monooxygenase  ethanesulfonate
   O2 + Ethanesulfonate + Flavin mononucleotide reduced → Acetaldehyde + FMN + H+ + H2O + Sulfite  (cytosol)
   Genes: WP_055676897.1

2. FmnRD dependent monooxygenase  methanesulfonate
   Methanesulfonate + O2 + Flavin mononucleotide reduced → Formaldehyde + FMN + H+ + H2O + Sulfite  (cytosol)
   Genes: WP_055676897.1

3. FMN dependent monooxygenase  butanesulfonate
   O2 + Butanesulfonate + Flavin mononucleotide reduced → Butanal + FMN + H+ + H2O + Sulfite  (cytosol)
   Genes: WP_055676897.1

4. FMN dependent monooxygenase  hexanesulfonate
   O2 + Flavin mononucleotide reduced + Hexanesulfonate → FMN + H+ + H2O + Sulfite + Hexanal  (cytosol)
   Genes: WP_055676897.1

5. FMN dependent monooxygenase  taurine
   O2 + Taurine + Flavin mononucleotide reduced → FMN + H+ + H2O + Sulfite + Aminoacetaldehyde  (cytosol)
   Genes: WP_055676897.1

6. FMN dependent monooxygenase  sulfoacetate
   O2 + Flavin mononucleotide reduced + Sulfoacetate → FMN + Glyoxylate + H+ + H2O + Sulfite  (cytosol)
   Genes: WP_055676897.1

7. FMN dependent monooxygenase  isethionate
   O2 + Flavin mononucleotide reduced + Isethionate → FMN + Glycolaldehyde + H+ + H2O + Sulfite  (cytosol)
   Genes: WP_055676897.1

Subsystem: Phosphate and sulfur